Pantothenate/CoA biosynthesis in Candidatus Bathyarchaeum

Genome GCA_020344315.1 (Other_Archaea); 4 of 13 orthologous groups present.

- GadA, Aspartate 1-decarboxylase (COG0076; EC 4.1.1.11): JSW14_03060 (UCC59157.1, 382 aa)
  L-aspartate + H(+) = beta-alanine + CO2
- PoK, Archaeal pantoate kinase (COG1829; EC 2.7.1.169): JSW14_01875 (UCC58689.1, 309 aa)
  (R)-pantoate + ATP = (R)-4-phosphopantoate + ADP + H(+)
- CAB4, Phosphopantetheine adenylyltransferase (COG1019; EC 2.7.7.3): JSW14_01880 (UCC58690.1, 156 aa)
  (R)-4'-phosphopantetheine + ATP + H(+) = 3'-dephospho-CoA + diphosphate
- CoaE, Dephospho-CoA kinase (COG0237; EC 2.7.1.24): JSW14_05605 (UCC57843.1, 185 aa)
  3'-dephospho-CoA + ATP = ADP + CoA + H(+)
Not found in this genome: PanB (COG0413), PanE (COG1893), PanD (COG0853), PanC (COG0414), aPPS (COG1701), CoaA (COG1072), PanK (COG5146), CoaBC (COG0452), CoaD (COG0669)
